Lipid IV(A) biosynthesis in Gilliamella apicola

Class: Glycolipid biosynthesis. Proteins placed by automatic annotation (unreviewed entries).

Sub-pathway: lipid IV(A) from (3R)-3-hydroxytetradecanoyl-[acyl-carrier-protein] and UDP-N-acetyl-alpha-D-glucosamine
Step 1 of 6: acyl-[acyl-carrier-protein]--UDP-N-acetylglucosamine O-acyltransferase (EC 2.3.1.129). Genes: lpxA (DKK70_15315, A0A2V4DTN6)
  a (3R)-hydroxyacyl-[ACP] + UDP-N-acetyl-alpha-D-glucosamine = a UDP-3-O-[(3R)-3-hydroxyacyl]-N-acetyl-alpha-D-glucosamine + holo-[ACP] [RHEA:67812]
Step 2 of 6: UDP-3-O-acyl-N-acetylglucosamine deacetylase (EC 3.5.1.108). Genes: lpxC (DKK70_03170, A0A2V4EU62)
  a UDP-3-O-[(3R)-3-hydroxyacyl]-N-acetyl-alpha-D-glucosamine + H2O = a UDP-3-O-[(3R)-3-hydroxyacyl]-alpha-D-glucosamine + acetate [RHEA:67816]
Step 4 of 6: UDP-2,3-diacylglucosamine diphosphatase (EC 3.6.1.54). Genes: lpxH (DKK70_05255, A0A2V4E3Y8)
  UDP-2-N,3-O-bis[(3R)-3-hydroxytetradecanoyl]-alpha-D-glucosamine + H2O = 2-N,3-O-bis[(3R)-3-hydroxytetradecanoyl]-alpha-D-glucosaminyl 1-phosphate + UMP + 2 H(+) [RHEA:25213]
Step 6 of 6: tetraacyldisaccharide 4'-kinase (EC 2.7.1.130). Genes: lpxK (DKK70_05535, A0A2V4E8Q2)
  a lipid A disaccharide + ATP = a lipid IVA + ADP + H(+) [RHEA:67840]
